A pathway in Canis familiaris.

Interactions (the order is not curated; it follows the arrows of the diagram):
1. Cell growth -> RNA polymerase I; RNA polymerase II; RNA polymerase III; (large ribosomal RNAs); (mRNA, snRNPs); (small stable RNAs) (POLR2A, POLR3B, POLR2K, POLR3K, POLR2B, POLR2E, POLR2C, POLR3H, POLR1E, POLR2G, POLR1B, POLR3D, POLR2I, POLR2J, POLR1A, POLR3E, POLR2H, POLR1D, POLR2F) (dashed line)
2. TFIIF -> TATA; TFIIF; 3'; 5'; 5'; 3'
3. TATA; TFIIF; 3'; 5'; 5'; 3' -> 3'; 5'; 3'; 5'; 5'
4. 3'; 5'; 5'; 3'; TATA; dsDNA -> TFIID; TFIIB; TATA; 5'; 3'; 3'; 5'
5. TFIID; TFIIB; TATA; 5'; 3'; 3'; 5' -> TATA; TFIIF; 3'; 5'; 5'; 3'

Also drawn, without a connecting line: TFIID (ILK, TAF12, TAF13, TAF5, TAF6, TAF9, TAF7); TFIIA (GTF2A2); TFIIE (GTF2E1, GTF2E2); TFIIB (GTF2B); TFIIH (CDK7, GTF2H2 (LOC478089), ERCC3, GTF2H4, GTF2H3, ERCC2, GTF2H1, CCNH, MNAT1); TFIIF (GTF2F2); TBP

Genes and proteins (41): POLR2A, POLR3B, CDK7, GTF2A2, ILK, GTF2F2, GTF2B, POLR2K, POLR3K, TAF12, LOC478089, TBP, POLR2B, POLR2E, POLR2C, ERCC3, POLR3H, GTF2H4, TAF13, POLR1E, GTF2H3, TAF5, POLR2G, POLR1B, POLR3D, ERCC2, POLR2I, GTF2H1, POLR2J, TAF6, POLR1A, GTF2E1, CCNH, POLR3E, POLR2H, POLR1D, TAF9, MNAT1, GTF2E2, POLR2F, TAF7

This is the pathway: Eukaryotic transcription initiation
Organism: Canis familiaris. WikiPathways WP405.
This pathway was inferred from Homo sapiens pathway WP405.gpml (WP405_r141642) with a 92.0% conversion rate.
Classified as: RNA polymerase I transcription initiation pathway; RNA polymerase II transcription initiation pathway; RNA polymerase III transcription initiation pathway

In eukaryotes, RNA polymerase, and therefore the initiation of transcription, requires the presence of a core promoter sequence in the DNA. RNA polymerase is able to bind to core promoters in the presence of various specific transcription factors. The most common type of core promoter in eukaryotes is a short DNA sequence known as a TATA box. The TATA box, as a core promoter, is the binding site for a transcription factor known as TATA binding protein (TBP), which is itself a subunit of another transcription factor, called Transcription Factor II D (TFIID). After TFIID binds to the TATA box via the TBP, five more transcription factors and RNA polymerase combine around the TATA box in a series of stages to form a preinitiation complex. One transcription factor, DNA helicase, has helicase activity and so is involved in the separating of opposing strands of double-stranded DNA to provide access to a single-stranded DNA template. However, only a low, or basal, rate of transcription is driven by the preinitiation complex alone. Other proteins known as activators and repressors, along with any associated coactivators or corepressors, are responsible for modulating transcription rate. (Source: Wikipedia))


Pathway source: http://www.web-books.com/MoBio/Free/Ch4E.htm

Diagram labels: Transcription initiation factors (TIFs); TATA box binding protein; RNA pol II; TFIIA; TFIIE; TFIIH; Gene regulatory proteins; (recognize surface DNA geometry); Step 1: TBP binds TATA box; Step 2: Association of TIFs and RNA polymerase; Step 3: DNA melting by association with TFIIH; Step 4: Transcription elongation by NTPs; Step 5: RNA elongation with CDT phosphorylation
References:
- Lemon B et al. (2000) Orchestrated response: a symphony of transcription factors for gene control. Genes Dev. PMID 11040209
- Lee TI et al. (1998) Regulation of gene expression by TBP-associated proteins. Genes Dev. PMID 9585500